Cell cycle organisation > mitosis and meiosis > chromosome segregation > centromere assembly and maintenance
Oryza sativa ssp. indica, MapMan bin assignment (PLAZA 5.0)

Identifier: 13.3.2.2
Parent bin: Cell cycle organisation > mitosis and meiosis > chromosome segregation
Child terms with annotated genes: Cell cycle organisation > mitosis and meiosis > chromosome segregation > centromere assembly and maintenance > chromosome passenger complex (CPC) (6); Cell cycle organisation > mitosis and meiosis > chromosome segregation > centromere assembly and maintenance > centromere maintenance factor (GIP) (3); Cell cycle organisation > mitosis and meiosis > chromosome segregation > centromere assembly and maintenance > histone H3 variant (CENH3) (1); Cell cycle organisation > mitosis and meiosis > chromosome segregation > centromere assembly and maintenance > CENH3-recruitment factor (KNL2/Mis18) (2)

Cell cycle organisation > mitosis and meiosis > chromosome segregation > centromere assembly and maintenance > chromosome passenger complex (CPC) (6):
OsR498G0917682900.01, OsR498G0307101900.01, OsR498G0815665600.01, OsR498G0510843200.01, OsR498G0816363100.01, OsR498G0917683100.01

Cell cycle organisation > mitosis and meiosis > chromosome segregation > centromere assembly and maintenance > centromere maintenance factor (GIP) (3):
OsR498G0306281400.01, OsR498G0306281600.01, OsR498G0307298400.01

Cell cycle organisation > mitosis and meiosis > chromosome segregation > centromere assembly and maintenance > histone H3 variant (CENH3) (1):
OsR498G0511082600.01

Cell cycle organisation > mitosis and meiosis > chromosome segregation > centromere assembly and maintenance > CENH3-recruitment factor (KNL2/Mis18) (2):
OsR498G0408220900.01 OsR498G0408221300.01
